Organism: Bifidobacterium tissieri. Proteins placed by automatic annotation (unreviewed entries).

Member: UDP-N-acetylglucosamine diphosphorylase (EC 2.7.7.23); glucosamine-1-phosphate N-acetyltransferase (EC 2.3.1.157). Genes: glmU (BTIS_1146, A0A261FFX0)
  N-acetyl-alpha-D-glucosamine 1-phosphate + UTP + H(+) = UDP-N-acetyl-alpha-D-glucosamine + diphosphate [RHEA:13509]
  alpha-D-glucosamine 1-phosphate + acetyl-CoA = N-acetyl-alpha-D-glucosamine 1-phosphate + CoA + H(+) [RHEA:13725]

Pathway: LPS lipid A biosynthesis (bacterial outer membrane biogenesis) in Bifidobacterium tissieri.
